Organism: Clostridium acetireducens DSM 10703. Proteins placed by automatic annotation (unreviewed entries).

Sub-pathway: L-tryptophan from chorismate
Step 1 of 5: anthranilate synthase (EC 4.1.3.27). Genes: trpE (CLOACE_13390, A0A1E8EYM2)
  chorismate + L-glutamine = anthranilate + pyruvate + L-glutamate + H(+) [RHEA:21732]
Step 2 of 5: anthranilate phosphoribosyltransferase (EC 2.4.2.18). Genes: trpD (CLOACE_13400, A0A1E8EZE6)
  N-(5-phospho-beta-D-ribosyl)anthranilate + diphosphate = 5-phospho-alpha-D-ribose 1-diphosphate + anthranilate [RHEA:11768]
Step 3 of 5: phosphoribosylanthranilate isomerase (EC 5.3.1.24). Genes: trpF (CLOACE_13420, A0A1E8EYN5)
  N-(5-phospho-beta-D-ribosyl)anthranilate = 1-(2-carboxyphenylamino)-1-deoxy-D-ribulose 5-phosphate [RHEA:21540]
Step 4 of 5: indole-3-glycerol-phosphate synthase (EC 4.1.1.48). Genes: trpC (CLOACE_13410, A0A1E8EYR1)
  1-(2-carboxyphenylamino)-1-deoxy-D-ribulose 5-phosphate + H(+) = (1S,2R)-1-C-(indol-3-yl)glycerol 3-phosphate + CO2 + H2O [RHEA:23476]
Step 5 of 5: tryptophan synthase (EC 4.2.1.20). Genes: trpB (CLOACE_13430, A0A1E8EYL2), trpA (CLOACE_13440, A0A1E8EYQ9)
  (1S,2R)-1-C-(indol-3-yl)glycerol 3-phosphate + L-serine = D-glyceraldehyde 3-phosphate + L-tryptophan + H2O [RHEA:10532]

Pathway: L-tryptophan biosynthesis (amino-acid biosynthesis) in Clostridium acetireducens DSM 10703.
